Organism: Cenchrus purpureus
Source: MapMan bin assignment (PLAZA 5.0)

Genes assigned to this bin (2):
- GWHGAORA026411
- GWHGAORA054708

MapMan bin: RNA processing > mRNA silencing > miRNA pathway > DCL1-HYL1 miRNA biogenesis complex > component HYL1
Identifier: 16.9.2.1.2
Parent bin: RNA processing > mRNA silencing > miRNA pathway > DCL1-HYL1 miRNA biogenesis complex
